EMBL GEMs Algoriphagus halophilus DSM 15292: Membrane bioenergetics
Organism: Algoriphagus halophilus DSM 15292
3 reactions and 1 gene.
The model file names no subsystems; reactions are grouped by the subsystem or pathway that their identifiers have in BiGG, VMH, KEGG or MetaCyc, so a group may be only a fragment of its pathway.

1. FMN reductase  NADPH dependent
   FMN + H+ + Nicotinamide adenine dinucleotide phosphate - reduced → Nicotinamide adenine dinucleotide phosphate + Flavin mononucleotide reduced  (cytosol)

2. Menauinol oxidase  72 protons
   4 H+ [cytosol] + 0.5 O2 [cytosol] + Menaquinol 7 [cytosol] → H2O [cytosol] + 4 H+ [extracellular space] + Menaquinone 7 [cytosol]

3. NADH dehydrogenase  Menaquinone 7  no proton
   H+ + Nicotinamide adenine dinucleotide - reduced + Menaquinone 7 → Nicotinamide adenine dinucleotide + Menaquinol 7  (cytosol)
   Genes: WP_074225805.1